RNA processing > RNA 3'-end processing > mRNA polyadenylation > Cleavage Factor I (CF-Im) complex > component CPFS5/CFIm25
Secale cereale, MapMan bin assignment (PLAZA 5.0)

Identifier: 16.3.1.4.1
Parent bin: RNA processing > RNA 3'-end processing > mRNA polyadenylation > Cleavage Factor I (CF-Im) complex

Genes assigned to this bin (3):
- GWHGASIY004707
- GWHGASIY012061
- GWHGASIY039628
